Protein modification in Vulpes vulpes
Subsystem of 9627 (GEMsforTrophicLevels), a genome-scale metabolic model of Vulpes vulpes. It holds 10 reactions and 202 genes.

1. HMR_7624, EC 3.2.2.19
   [protein]-omega-N-(ADP-D-ribosyl)-L-arginine + H2O → [protein]-L-arginine + ADP-ribose  (cytosol)
   Genes: ADPRH

2. HMR_7622, EC 3.5.3.15
   [protein]-L-arginine + H2O → [protein]-L-citrulline + NH4+  (cytosol)
   Genes: PADI2 or PADI1 or PADI3 or PADI4 or PADI6

3. HMR_9735
   [protein]-L-citrulline + H2O → [protein] + citrulline  (cytosol)

4. HMR_7282
   [protein] + asparagine → [protein]-L-asparagine + H2O  (cytosol)

5. HMR_7616
   [protein] + tyrosine → [protein]-L-tyrosine + H2O  (cytosol)

6. HMR_7617, EC 2.7.10.1, 2.7.10.2, 2.7.12.1, 2.7.12.2
   [protein]-L-tyrosine + ATP → [protein]-tyrosine-phosphate + ADP + H+  (cytosol)
   Genes: (ERBB2 and EGFR) or (MAP2K2 and MAP2K1) or (PTK2B and LCK and EPHA1) or (KDR and FLT4) or CLK4 or FGFR4 or ENSVVUG00000001919 or BLK or DYRK3 or ALK or PBK or CLK2 or ITK or MATK or YES1 or BTK or STYK1 or AXL or RYK or EPHA5 or EPHB1 or DYRK1B or INSRR or NTRK1 or FES or FYN or FRK or JAK2 or PDGFRB or CSF1R or TESK2 or TNK2 or TIE1 or HCK or ERBB4 or FLT3 or FLT1 or MAP2K6 or BMX or DDR2 or JAK3 or DYRK2 or MET or DDR1 or FGFR2 or NTRK3 or FGR or ENSVVUG00000012188 or EPHB3 or ABL2 or FER or ROR1 or JAK1 or EPHA7 or IGF1R or PTK2 or MAP2K5 or LMTK2 or SRMS or FGFR3 or ROS1 or DYRK4 or LYN or CLK3 or CSK or CLK1 or TTK or PRAG1 or ENSVVUG00000019679 or FGFR1 or TEK or RET or EPHA3 or EPHA6 or ERBB3 or SYK or ENSVVUG00000022343 or ENSVVUG00000022347 or NTRK2 or ENSVVUG00000023136 or ENSVVUG00000023142 or LMTK3 or EPHB4 or TXK or TEC or TESK1 or PDGFRA or EPHA4 or DYRK1A or EPHA8 or EPHB2 or TYRO3 or MAP2K7 or EPHB6 or ABL1 or TNK1 or SPRYD3 or INSR or PTK7 or MERTK or MST1R or ENSVVUG00000028802 or MUSK or EPHA2 or TYK2 or SRC or MAP2K4 or MAP2K3

7. HMR_7618, EC 3.1.3.48
   [protein]-tyrosine-phosphate + H2O → [protein]-L-tyrosine + Pi  (cytosol)
   Genes: PTPRK or PTPN23 or DUSP8 or DUSP1 or PTPRN2 or PTPN5 or DUSP18 or PTPRO or MTMR3 or DUSP16 or DUSP11 or EPM2A or ENSVVUG00000005010 or PTPRE or PTPDC1 or PTPN7 or ENSVVUG00000007237 or PTPN22 or DUSP5 or SSH1 or PTPRF or PTPN14 or PTP4A1 or PTPRR or PTPRB or PTPRS or PTPN13 or DUSP12 or DUSP10 or PTPN11 or SSH3 or PTPN6 or PTPRM or DUSP6 or EYA3 or PTPRU or PTPN2 or DNAJC6 or ENSVVUG00000014301 or PTPRG or PTP4A2 or PTPRZ1 or DUSP23 or EYA2 or DUSP19 or ENSVVUG00000016981 or CDC25C or PTPN4 or DUSP22 or EYA1 or EYA4 or PTPN12 or PTPN9 or DUSP4 or DUSP14 or DUSP26 or PTPRD or SSH2 or CDC14A or PTPN1 or PTPRJ or CDC14B or PTPMT1 or DUSP29 or DUSP13B or STYXL1 or CDC25B or PTPRA or PTPRN or STYXL2 or ENSVVUG00000026760 or DUSP7 or DUSP2 or PTPN21 or PTPN3 or PTPRT or CHMP4A or CDKN3 or PTPRC or DUSP9 or CDC25A

8. HMR_7619, EC 2.8.2.20
   [protein]-L-tyrosine + PAPS ⇌ [protein]-tyrosine-O-sulfate + H+ + PAP  (cytosol)
   Genes: TPST2 or TPST1

9. HMR_7621
   [protein] + arginine → [protein]-L-arginine + H2O  (cytosol)

10. HMR_7626, EC 3.2.2.19
   H2O + N(omega)-(ADP-D-ribosyl)-L-arginine → ADP-ribose + arginine  (cytosol)
   Genes: ADPRH